Aromatic Acid Breakdown in Bacillus acidicola FJAT 2406
Subsystem of EMBL GEMs Bacillus acidicola FJAT 2406, a genome-scale metabolic model of Bacillus acidicola FJAT 2406. It holds 3 reactions and 4 genes.
The model file names no subsystems; reactions are grouped by the subsystem or pathway that their identifiers have in BiGG, VMH, KEGG or MetaCyc, so a group may be only a fragment of its pathway.

reaction | equation | compartment | EC | gene rule | PMID
HPA permease | H+ [periplasm] + 3 Hydroxyphenylacetic acid [periplasm] => H+ [cytosol] + 3 Hydroxyphenylacetic acid [cytosol] | several | - | WP_066264581.1 | -
HPA monooxygenase | H+ + NADH + O2 + 3 Hydroxyphenylacetic acid => H2O + NAD+ + 3-4-Dihydroxyphenylacetate | cytosol | 1.14.14.9 | WP_066263635.1 and WP_066266410.1 | -
Phenylacetic acid transport via outer membrane porin | Phenylacetic acid [extracellular space] <=> Phenylacetic acid [periplasm] | several | - | WP_066268473.1 | -

Genes: WP_066264581.1, WP_066263635.1, WP_066266410.1, WP_066268473.1